Organism: Oropetium thomaeum
Source: MapMan bin assignment (PLAZA 5.0)

Genes assigned to this bin (1):
- Ot_Chr1_g21019

MapMan bin: RNA biosynthesis > RNA polymerase II-dependent transcription > transcription initiation > TFIIe basal transcription factor heterodimer > subunit alpha
Identifier: 15.3.3.3.1
Parent bin: RNA biosynthesis > RNA polymerase II-dependent transcription > transcription initiation > TFIIe basal transcription factor heterodimer
